Path2Models BMID000000140898: Porphyrin and chlorophyll metabolism
Organism: Anabaena variabilis (strain ATCC 29413 / PCC 7937)
67 reactions and 108 genes.
The model assigns no subsystems; reactions are grouped by the KEGG pathway of their KEGG reaction, so a group may be only a fragment of its pathway. Arrows are two-way because the pipeline did not curate directions.

1. Bilirubin:NAD+ oxidoreductase, EC 1.3.1.24
   H(+) + NADH(2-) + biliverdin(2-) <-> bilirubin(2-) + NAD(+)  (intracellular)
   Genes: Ava_0755

2. Bilirubin:NADP+ oxidoreductase, EC 1.3.1.24
   H(+) + biliverdin(2-) + NADPH <-> NADP(+) + bilirubin(2-)  (intracellular)
   Genes: Ava_0755 or MetaCyc_GCY3_759_MONOMER

3. magnesium-protoporphyrin-IX 13-monomethyl ester,NADPH:oxygen oxidoreductase (hydroxylating), EC 1.14.13.81
   2 H2O + NADP(+) + divinyl protochlorophyllide a <-> H(+) + dioxygen + NADPH + 131-oxo-magnesium-protoporphyrin IX 13-monomethyl ester  (intracellular)
   Genes: Ava_1133 or Ava_4776 or Ava_4958 or MetaCyc_GCY3_1145_MONOMER or MetaCyc_GCY3_4837_MONOMER or MetaCyc_GCY3_5021_MONOMER

4. magnesium-protoporphyrin-IX 13-monomethyl ester,NADPH:oxygen oxidoreductase (hydroxylating), EC 1.14.13.81
   2 H2O + NADP(+) + 131-oxo-magnesium-protoporphyrin IX 13-monomethyl ester <-> H(+) + dioxygen + NADPH + 131-hydroxy-magnesium-protoporphyrin IX 13-monomethyl ester  (intracellular)
   Genes: Ava_1133 or Ava_4776 or Ava_4958 or MetaCyc_GCY3_1145_MONOMER or MetaCyc_GCY3_4837_MONOMER or MetaCyc_GCY3_5021_MONOMER

5. magnesium-protoporphyrin-IX 13-monomethyl ester,NADPH:oxygen oxidoreductase (hydroxylating), EC 1.14.13.81
   H2O + NADP(+) + 131-hydroxy-magnesium-protoporphyrin IX 13-monomethyl ester <-> H(+) + dioxygen + NADPH + magnesium-protoporphyrin IX 13-monomethyl ester  (intracellular)
   Genes: Ava_1133 or Ava_4776 or Ava_4958 or MetaCyc_GCY3_1145_MONOMER or MetaCyc_GCY3_4837_MONOMER or MetaCyc_GCY3_5021_MONOMER

6. S-adenosyl-L-methionine:magnesium-protoporphyrin-IX O-methyltransferase, EC 2.1.1.11
   S-adenosyl-L-homocysteine + magnesium-protoporphyrin IX 13-monomethyl ester <-> S-adenosyl-L-methionine + Mg-protoporphyrin  (intracellular)
   Genes: Ava_3899 or MetaCyc_GCY3_3947_MONOMER

7. coproporphyrinogen-III:S-adenosyl-L-methionine oxidoreductase(decarboxylating), EC 1.3.99.22
   2 CO(2) + 2 5'-deoxyadenosine + protoporphyrinogen(2-) + 2 L-methionine zwitterion <-> 2 S-adenosyl-L-methionine + coproporphyrinogen III(4-)  (intracellular)
   Genes: Ava_2223 or Ava_3828 or Ava_4393 or Ava_4581 or Ava_4996 or MetaCyc_GCY3_2247_MONOMER or MetaCyc_GCY3_3876_MONOMER or MetaCyc_GCY3_4449_MONOMER

8. S-adenosyl-L-methionine:uroporphyrin-III C-methyltransferase, EC 2.1.1.107
   H(+) + 2 S-adenosyl-L-homocysteine + dihydrosirohydrochlorin <-> 2 S-adenosyl-L-methionine + uroporphyrinogen III(8-)  (intracellular)
   Genes: Ava_2922 or Ava_3474

9. S-adenosyl-L-methionine:cobalt-factor-II C20-methyltransferase, EC 2.1.1.151
   H(+) + S-adenosyl-L-homocysteine + cobalt-factor III <-> S-adenosyl-L-methionine + cobalt-sirohydrochlorin  (intracellular)
   Genes: Ava_2865

10. R05809, EC 2.1.1.131
   S-adenosyl-L-homocysteine + cobalt-precorrin 4 <-> S-adenosyl-L-methionine + cobalt-precorrin 3  (intracellular)
   Genes: Ava_2863

11. cobalt-precorrin-4 methyltransferase, EC 2.1.1.133
   H(+) + S-adenosyl-L-homocysteine + cobalt-precorrin 5 <-> S-adenosyl-L-methionine + cobalt-precorrin 4  (intracellular)
   Genes: Ava_1968

12. S-adenosyl-L-methionine:precorrin-4 C20-methyltransferase, EC 2.1.1.130
   H(+) + precorrin-3A(7-) + S-adenosyl-L-homocysteine <-> S-adenosyl-L-methionine + dihydrosirohydrochlorin  (intracellular)
   Genes: Ava_2865

13. S-adenosyl-L-methionine:precorrin-3B C17-methyltransferase, EC 2.1.1.131
   2 H(+) + precorrin-4(8-) + S-adenosyl-L-homocysteine <-> precorrin-3B(7-) + S-adenosyl-L-methionine  (intracellular)
   Genes: Ava_2863

14. S-adenosyl-L-methionine:precorrin-4 C11 methyltransferase, EC 2.1.1.133
   H(+) + precorrin-5(8-) + S-adenosyl-L-homocysteine <-> precorrin-4(8-) + S-adenosyl-L-methionine  (intracellular)
   Genes: Ava_1968 or MetaCyc_GCY3_1987_MONOMER

15. S-Adenosyl-L-methionine:1-precorrin-6Y C5,15-methyltransferase (C-12-decarboxylating), EC 2.1.1.132
   2 H(+) + CO(2) + precorrin-8X(7-) + 2 S-adenosyl-L-homocysteine <-> 2 S-adenosyl-L-methionine + precorrin-6B  (intracellular)
   Genes: Ava_1817 or Ava_3558 or MetaCyc_GCY3_1835_MONOMER or MetaCyc_GCY3_3604_MONOMER

16. S-adenosyl-L-methionine:cobalt-precorrin-5B (C1)-methyltransferase, EC 2.1.1.195
   2 H(+) + S-adenosyl-L-homocysteine + cobalt-precorrin-6A <-> S-adenosyl-L-methionine + Cobalt-precorrin 5B  (intracellular)
   Genes: Ava_1053

17. cobalt-precorrin 5A acylhydrolase, EC 3.7.1.12
   H(+) + acetaldehyde + Cobalt-precorrin 5B <-> 2 H(+) + H2O + cobalt-precorrin 5  (intracellular)
   Genes: Ava_2863

18. precorrin-6Y:NADP+ oxidoreductase, EC 1.3.1.54
   H(+) + H(+) + precorrin-6A + NADPH <-> NADP(+) + precorrin-6B  (intracellular)
   Genes: Ava_0256

19. chlorophyllide-a:NADP+ 7,8-oxidoreductase, EC 1.3.1.33
   H(+) + NADPH + divinyl protochlorophyllide a <-> Divinyl chlorophyllide a + NADP(+)  (intracellular)
   Genes: Ava_0294 or MetaCyc_GCY3_295_MONOMER

20. Chlorophyllide-a:NADP+ 7,8-oxidoreductase, EC 1.3.1.33
   H(+) + NADPH + monovinyl protochlorophyllide a <-> NADP(+) + chlorophyllide a  (intracellular)
   Genes: Ava_0294 or Ava_2330 or Ava_2332 or Ava_3466 or MetaCyc_GCY3_295_MONOMER

21. chlorophyllide-a:phytyl-diphosphate phytyltransferase, EC 2.5.1.62, 3.1.1.14
   H(+) + diphosphate(3-) + chlorophyll a <-> H(+) + chlorophyllide a + Phytyl diphosphate  (intracellular)
   Genes: Ava_3341 or MetaCyc_GCY3_3385_MONOMER

22. ATP-dependent ferredoxin:protochlorophyllide-a 7,8-oxidoreductase, EC 1.3.7.7
   reduced ferredoxin + 2 ATP + chlorophyllide a <-> oxidized ferredoxin + 2 ADP + 2 phosphate + monovinyl protochlorophyllide a  (intracellular)
   Genes: Ava_2330 or Ava_2332 or Ava_3466 or Ava_0294 or MetaCyc_GCY3_2357_MONOMER

23. chlorophyllide-a:NADP+ oxidoreductase, EC 1.3.1.33, 1.3.1.75
   H(+) + NADPH + divinyl protochlorophyllide a <-> NADP(+) + monovinyl protochlorophyllide a  (intracellular)

24. L-glutamate-semialdehyde: NADP+ oxidoreductase(L-glutamyl-tRNA(Glu)-forming), EC 1.2.1.70
   H(+) + NADPH + L-glutamyl-tRNA(Glu) <-> (S)-4-amino-5-oxopentanoic acid zwitterion + NADP(+) + tRNA(Glu)  (intracellular)
   Genes: Ava_3699 or MetaCyc_GCY3_3745_MONOMER

25. (S)-4-Amino-5-oxopentanoate 4,5-aminomutase, EC 5.4.3.8
   5-aminolevulinate <-> (S)-4-amino-5-oxopentanoic acid zwitterion  (intracellular)
   Genes: Ava_4920 or MetaCyc_GCY3_4983_MONOMER

26. R05812, EC 1.3.1.54
   H(+) + cobalt-precorrin-6A + NADPH <-> NADP(+) + cobalt-dihydro-precorrin 6  (intracellular)
   Genes: Ava_0256

27. R09058
   3 H(+) + H(+) + Geranylgeranyl diphosphate + 3 NADPH + Bacteriochlorophyllide a <-> diphosphate(3-) + bacteriochlorophyll a + 3 NADP(+)  (intracellular)
   Genes: Ava_3341 or Ava_1497

28. R09057
   3 H(+) + Bacteriochlorophyllide b + Geranylgeranyl diphosphate + 3 NADPH <-> diphosphate(3-) + 3 NADP(+) + Bacterio-chlorophyll b  (intracellular)
   Genes: Ava_3341 or Ava_1497

29. protoheme IX farnesyltransferase, EC 2.5.1.-
   H2O + heme b + Farnesyl diphosphate <-> diphosphate(3-) + ferroheme o  (intracellular)
   Genes: Ava_0526 or MetaCyc_GCY3_529_MONOMER

30. R07412
   ferroheme o <-> heme a  (intracellular)
   Genes: Ava_0527

31. L-glutamate:tRNA(Glu) ligase (AMP-forming), EC 6.1.1.17, 6.1.1.24
   ATP + L-glutamate + tRNA(Glu) <-> diphosphate(3-) + AMP + L-glutamyl-tRNA(Glu)  (intracellular)
   Genes: Ava_4861 or MetaCyc_GCY3_4923_MONOMER

32. R05222, EC 2.7.7.62
   H(+) + GTP + adenosylcobinamide phosphate(1-) <-> diphosphate(3-) + adenosylcobinamide-GDP  (intracellular)
   Genes: Ava_3872 or MetaCyc_GCY3_3920_MONOMER

33. R05223, EC 2.7.8.26
   H(+) + GMP(3-) + adenosylcobalamin <-> adenosylcobinamide-GDP + alpha-ribazole  (intracellular)
   Genes: Ava_2824 or MetaCyc_GCY3_2858_MONOMER

34. R04594, EC 3.1.3.73
   alpha-ribazole + phosphate <-> alpha-ribazole 5'-phosphate(2-) + H2O  (intracellular)
   Genes: MetaCyc_GCY3_2200_MONOMER

35. Nicotinate-nucleotide:dimethylbenzimidazole phospho-D-ribosyltransferase, EC 2.4.2.21
   H(+) + alpha-ribazole 5'-phosphate(2-) + nicotinate <-> 5,6-dimethylbenzimidazole + nicotinate beta-D-ribonucleotide  (intracellular)

36. chlorophyllide-b:phytyl-diphosphate phytyltransferase, EC 2.5.1.-, 2.5.1.62
   H(+) + chlorophyll b + diphosphate(3-) <-> H(+) + Phytyl diphosphate + chlorophyllide b  (intracellular)
   Genes: Ava_3341

37. chlorophyll chlorophyllidohydrolase, EC 3.1.1.14
   H(+) + phytol + chlorophyllide b <-> chlorophyll b + H2O  (intracellular)
   Genes: Ava_3341

38. (3Z)-phycocyanobilin:ferredoxin oxidoreductase, EC 1.3.7.5
   reduced ferredoxin + biliverdin(2-) <-> oxidized ferredoxin + (3Z)-Phycocyanobilin  (intracellular)
   Genes: Ava_3585

39. chlorophyll chlorophyllidohydrolase, EC 3.1.1.14
   H2O + chlorophyll a <-> H(+) + phytol + chlorophyllide a  (intracellular)
   Genes: Ava_3341

40. Uroporphyrinogen-III carboxy-lyase, EC 4.1.1.37
   4 H(+) + uroporphyrinogen III(8-) <-> 4 CO(2) + coproporphyrinogen III(4-)  (intracellular)
   Genes: Ava_1788 or MetaCyc_GCY3_1806_MONOMER

41. Coproporphyrinogen:oxygen oxidoreductase(decarboxylating), EC 1.3.3.3
   2 H(+) + dioxygen + coproporphyrinogen III(4-) <-> 2 CO(2) + 2 H2O + protoporphyrinogen(2-)  (intracellular)
   Genes: Ava_4581 or Ava_4996 or Ava_2223 or Ava_3828 or Ava_4393 or MetaCyc_GCY3_4641_MONOMER or MetaCyc_GCY3_5061_MONOMER

42. Uroporphyrinogen I carboxy-lyase, EC 4.1.1.37
   4 H(+) + uroporphyrinogen I <-> 4 CO(2) + coproporphyrinogen I  (intracellular)
   Genes: Ava_1788 or MetaCyc_GCY3_1806_MONOMER

43. L-threonine-O-3-phosphate carboxy-lyase, EC 4.1.1.81
   H(+) + O-phosphonato-L-threonine(2-) <-> CO(2) + (R)-1-ammoniopropan-2-yl phosphate(1-)  (intracellular)
   Genes: MetaCyc_GCY3_1784_MONOMER

44. adenosylcobyric acid:(R)-1-aminopropan-2-yl phosphate ligase, EC 6.3.1.10
   H(+) + ADP + adenosylcobinamide phosphate(1-) + phosphate <-> (R)-1-ammoniopropan-2-yl phosphate(1-) + ATP + adenosylcobyrate  (intracellular)
   Genes: Ava_3127 or MetaCyc_GCY3_3164_MONOMER

45. R05225, EC 6.3.5.10
   4 H(+) + 4 ADP + adenosylcobyrate + 4 L-glutamate + 4 phosphate <-> adenosylcob(III)yrinate a,c-diamide + 4 H2O + 4 ATP + 4 L-glutamine zwitterion  (intracellular)
   Genes: Ava_0196 or MetaCyc_GCY3_197_MONOMER

46. ATP:cob(I)yrinic acid-a,c-diamide Cobeta-adenosyltransferase, EC 2.5.1.17
   H(+) + ATP + Cob(I)yrinate a,c diamide <-> adenosylcob(III)yrinate a,c-diamide + triphosphate(4-)  (intracellular)
   Genes: Ava_0207 or Ava_1898 or Ava_2669

47. ATP:cobinamide Cobeta-adenosyltransferase, EC 2.5.1.17
   H(+) + cob(I)inamide + ATP <-> triphosphate(4-) + adenosylcobinamide  (intracellular)
   Genes: Ava_0207 or Ava_1898 or Ava_2669 or MetaCyc_GCY3_1917_MONOMER or MetaCyc_GCY3_2702_MONOMER

48. R05221, EC 2.7.1.156
   H(+) + ADP + adenosylcobinamide phosphate(1-) <-> ATP + adenosylcobinamide  (intracellular)
   Genes: Ava_3872

49. R06558, EC 2.7.1.156
   H(+) + GTP + adenosylcobinamide <-> H(+) + GDP(2-) + adenosylcobinamide phosphate(1-)  (intracellular)
   Genes: Ava_3872

50. adenosylcobyric acid:(R)-1-aminopropan-2-ol ligase (ADP-forming), EC 6.3.1.10
   H(+) + adenosylcobinamide + ADP + phosphate <-> (2R)-2-hydroxypropylammonium + ATP + adenosylcobyrate  (intracellular)
   Genes: Ava_3127

51. adenosylcobinamide amidohydrolase, EC 3.5.1.90
   H2O + adenosylcobinamide <-> (2R)-2-hydroxypropylammonium + adenosylcobyrate  (intracellular)
   Genes: Ava_3127

52. ATP:cob(I)alamin Co-beta-adenosyltransferase, EC 2.5.1.17
   H(+) + ATP + cob(I)alamin <-> triphosphate(4-) + adenosylcobalamin  (intracellular)
   Genes: MetaCyc_GCY3_1917_MONOMER or MetaCyc_GCY3_2702_MONOMER

53. R05224, EC 6.3.5.9
   2 H2O + 2 ATP + 2 L-glutamine zwitterion + hydrogenobyrinate <-> 2 H(+) + 2 ADP + 2 L-glutamate + 2 phosphate + hydrogenobyrinate a,c-diamide  (intracellular)
   Genes: Ava_1768 or MetaCyc_GCY3_5803_MONOMER or MetaCyc_GCY3_5605_MONOMER or MetaCyc_GCY3_5248_MONOMER or MetaCyc_GCY3_1553_MONOMER or MetaCyc_GCY3_3818_MONOMER or MetaCyc_GCY3_4944_MONOMER or MetaCyc_GCY3_1786_MONOMER

54. cobyrinate:L-glutamine amido-ligase (ADP-forming), EC 6.3.5.11
   2 H(+) + 2 ADP + 2 L-glutamate + 2 phosphate + cob(II)yrinic acid a,c diamide(4-) <-> cob(II)yrinate(6-) + 2 H2O + 2 ATP + 2 L-glutamine zwitterion  (intracellular)
   Genes: Ava_1768

55. R05814, EC 5.4.1.2
   cob(II)yrinate(6-) <-> cobalt-precorrin-8X  (intracellular)
   Genes: Ava_0476 or Ava_3862

56. hydrogenobyrinic-acid-a,c-diamide:cobalt cobalt-ligase (ADP-forming), EC 6.6.1.2
   H2O + ATP + Co(2+) + hydrogenobyrinate a,c-diamide <-> 3 H(+) + ADP + phosphate + cob(II)yrinic acid a,c diamide(4-)  (intracellular)
   Genes: Ava_1167 or MetaCyc_GCY3_1180_MONOMER or MetaCyc_GCY3_1959_MONOMER or MetaCyc_GCY3_3355_MONOMER

57. protoporphyrinogen-IX:oxygen oxidoreductase, EC 1.3.3.4
   3 hydrogen peroxide + Protoporphyrin <-> protoporphyrinogen(2-) + 3 dioxygen  (intracellular)
   Genes: MetaCyc_GCY3_2799_MONOMER

58. Hemoglobin:oxygen oxidoreductase (alpha-methylene-oxydizing, hydroxylating), EC 1.14.99.3
   Fe(3+) + 3 H2O + carbon monoxide(1+) + biliverdin(2-) + FAD + globin <-> FADH2 + 3 dioxygen + hemoglobin  (intracellular)
   Genes: Ava_3767 or Ava_3827

59. Hydroxymethylbilane hydro-lyase(cyclizing), EC 4.2.1.75
   H2O + uroporphyrinogen III(8-) <-> preuroporphyrinogen(8-)  (intracellular)
   Genes: Ava_3075 or Ava_3474

60. porphobilinogen:(4-[2-carboxyethyl]-3-[carboxymethyl]pyrrol-2-yl)methyltransferase (hydrolysing), EC 2.5.1.61, 4.2.1.24, 4.3.1.8
   H2O + 4 porphobilinogen(1-) <-> 4 NH4(+) + preuroporphyrinogen(8-)  (intracellular)
   Genes: Ava_4774

61. Magnesium-protoporphyrin IX chelatase, EC 6.6.1.1
   H2O + ATP + Mg(2+) + Protoporphyrin <-> 3 H(+) + ADP + phosphate + Mg-protoporphyrin  (intracellular)
   Genes: Ava_1519 or Ava_1940 or Ava_3084 or Ava_3311 or MetaCyc_GCY3_2142_MONOMER or MetaCyc_GCY3_1536_MONOMER or MetaCyc_GCY3_2320_MONOMER or MetaCyc_GCY3_3121_MONOMER

62. R06268
   H2O + an oxidized electron acceptor + magnesium-protoporphyrin IX 13-monomethyl ester <-> AH2 + 131-hydroxy-magnesium-protoporphyrin IX 13-monomethyl ester  (intracellular)
   Genes: Ava_1133 or Ava_4776 or Ava_4958

63. R06269
   AH2 + 131-oxo-magnesium-protoporphyrin IX 13-monomethyl ester <-> an oxidized electron acceptor + 131-hydroxy-magnesium-protoporphyrin IX 13-monomethyl ester  (intracellular)
   Genes: Ava_1133 or Ava_4776 or Ava_4958

64. R06270
   AH2 + divinyl protochlorophyllide a <-> an oxidized electron acceptor + 131-oxo-magnesium-protoporphyrin IX 13-monomethyl ester  (intracellular)
   Genes: Ava_1133 or Ava_4776 or Ava_4958

65. protoheme ferro-lyase (protoporphyrin-forming), EC 4.99.1.1
   2 H(+) + heme b <-> Fe(2+) + Protoporphyrin  (intracellular)
   Genes: Ava_1574 or Ava_2754 or MetaCyc_GCY3_1591_MONOMER or MetaCyc_GCY3_2788_MONOMER

66. 5-aminolevulinate hydro-lyase (adding 5-aminolevulinate and cyclizing; porphobilinogen-forming), EC 4.2.1.24
   H(+) + 2 H2O + porphobilinogen(1-) <-> 2 5-aminolevulinate  (intracellular)
   Genes: Ava_1946 or Ava_3297 or Ava_B0225 or MetaCyc_GCY3_1965_MONOMER or MetaCyc_GCY3_3341_MONOMER or MetaCyc_GCY3_5359_MONOMER

67. Precorrin 8X 11,12-methylmutase, EC 5.4.1.2
   H(+) + precorrin-8X(7-) <-> hydrogenobyrinate  (intracellular)
   Genes: Ava_0476 or Ava_3862 or MetaCyc_GCY3_478_MONOMER or MetaCyc_GCY3_2901_MONOMER or MetaCyc_GCY3_3910_MONOMER

Genes: Ava_2223, Ava_3828, Ava_4393, Ava_4581, Ava_4996, MetaCyc_GCY3_2247_MONOMER, MetaCyc_GCY3_3876_MONOMER, MetaCyc_GCY3_4449_MONOMER, Ava_1133, Ava_4776, Ava_4958, MetaCyc_GCY3_1145_MONOMER, MetaCyc_GCY3_4837_MONOMER, MetaCyc_GCY3_5021_MONOMER, MetaCyc_GCY3_4641_MONOMER, MetaCyc_GCY3_5061_MONOMER, Ava_0755, MetaCyc_GCY3_759_MONOMER, Ava_3341, MetaCyc_GCY3_3385_MONOMER, Ava_3585, Ava_2330, Ava_2332, Ava_3466, Ava_0294, MetaCyc_GCY3_2357_MONOMER, MetaCyc_GCY3_295_MONOMER, Ava_0526, MetaCyc_GCY3_529_MONOMER, Ava_1574, Ava_2754, MetaCyc_GCY3_1591_MONOMER, MetaCyc_GCY3_2788_MONOMER, Ava_3899, MetaCyc_GCY3_3947_MONOMER, Ava_1519, Ava_1940, Ava_3084, Ava_3311, MetaCyc_GCY3_2142_MONOMER, MetaCyc_GCY3_1536_MONOMER, MetaCyc_GCY3_2320_MONOMER, MetaCyc_GCY3_3121_MONOMER, Ava_1788, MetaCyc_GCY3_1806_MONOMER, Ava_3075, Ava_3474, Ava_2922, Ava_4774, Ava_1946, Ava_3297, Ava_B0225, MetaCyc_GCY3_1965_MONOMER, MetaCyc_GCY3_3341_MONOMER, MetaCyc_GCY3_5359_MONOMER, Ava_4920, MetaCyc_GCY3_4983_MONOMER, Ava_3699, MetaCyc_GCY3_3745_MONOMER, Ava_4861, MetaCyc_GCY3_4923_MONOMER, Ava_2865, Ava_2863, Ava_1968, Ava_0256, MetaCyc_GCY3_1987_MONOMER, Ava_0476, Ava_3862, MetaCyc_GCY3_478_MONOMER, MetaCyc_GCY3_2901_MONOMER, MetaCyc_GCY3_3910_MONOMER, Ava_1768, MetaCyc_GCY3_5803_MONOMER, MetaCyc_GCY3_5605_MONOMER, MetaCyc_GCY3_5248_MONOMER, MetaCyc_GCY3_1553_MONOMER, MetaCyc_GCY3_3818_MONOMER, MetaCyc_GCY3_4944_MONOMER, MetaCyc_GCY3_1786_MONOMER, Ava_1167, MetaCyc_GCY3_1180_MONOMER, MetaCyc_GCY3_1959_MONOMER, MetaCyc_GCY3_3355_MONOMER, Ava_0207, Ava_1898, Ava_2669, Ava_0196, MetaCyc_GCY3_197_MONOMER, MetaCyc_GCY3_1917_MONOMER, MetaCyc_GCY3_2702_MONOMER, Ava_3872, MetaCyc_GCY3_3920_MONOMER, Ava_2824, MetaCyc_GCY3_2858_MONOMER, Ava_0527, Ava_3127, MetaCyc_GCY3_3164_MONOMER, Ava_1817, Ava_3558, MetaCyc_GCY3_1835_MONOMER, MetaCyc_GCY3_3604_MONOMER, Ava_1053, Ava_3767, Ava_3827, Ava_1497, MetaCyc_GCY3_2799_MONOMER, MetaCyc_GCY3_2200_MONOMER, MetaCyc_GCY3_1784_MONOMER